TRNA-queuosine biosynthesis in Thauera phenylacetica B4P

Class: tRNA modification. Proteins placed by automatic annotation (unreviewed entries).

Member: preQ1 synthase (EC 1.7.1.13). Genes: queF (C667_15769, N6YP61)
  7-aminomethyl-7-carbaguanine + 2 NADP(+) = 7-cyano-7-carbaguanine + 2 NADPH + 3 H(+) [RHEA:13409]
Member: tRNA-guanosine(34) preQ1 transglycosylase (EC 2.4.2.29). Genes: tgt (C667_21564, N6YJP7)
  7-aminomethyl-7-carbaguanine + guanosine(34) in tRNA = 7-aminomethyl-7-carbaguanosine(34) in tRNA + guanine [RHEA:24104]
Member: S-adenosylmethionine:tRNA ribosyltransferase-isomerase (EC 2.4.99.17). Genes: queA (C667_21559, N6YSS9)
  7-aminomethyl-7-carbaguanosine(34) in tRNA + S-adenosyl-L-methionine = epoxyqueuosine(34) in tRNA + adenine + L-methionine + 2 H(+) [RHEA:32155]
Member: epoxyqueuosine reductase (EC 1.17.99.6). Genes: queG (C667_04174, N6YVZ7)
  epoxyqueuosine(34) in tRNA + AH2 = queuosine(34) in tRNA + A + H2O [RHEA:32159]
